# Galactose metabolism - Kluyvera genomosp. 3
KEGG pathway kgn00052
Organism: Kluyvera genomosp. 3 (Prokaryotes > Bacteria > Enterobacteria > Kluyvera)
The steps and any description are KEGG's general ones. This genome's genes are matched to them by orthology.
Only part of this genome's gene assignments is listed here.
Class: Metabolism > Carbohydrate metabolism

## Galactose degradation, Leloir pathway, galactose => alpha-D-glucose-1P (module M00632, complete in this genome)
Step 1: D-Galactose <=> alpha-D-Galactose (R10619, EC 5.1.3.3). Catalysed by aldose 1-epimerase: galM (GY169_16600).
Step 2: alpha-D-Galactose => alpha-D-Galactose 1-phosphate. ATP + alpha-D-Galactose <=> ADP + alpha-D-Galactose 1-phosphate (R01092, EC 2.7.1.6). Catalysed by galactokinase: galK (GY169_16595).
Step 3: alpha-D-Galactose 1-phosphate + UDP-glucose <=> UDP-alpha-D-galactose + D-Glucose 1-phosphate. UDP-glucose + alpha-D-Galactose 1-phosphate <=> D-Glucose 1-phosphate + UDP-alpha-D-galactose (R00955, EC 2.7.7.12). Catalysed by UDPglucose--hexose-1-phosphate uridylyltransferase: galT (GY169_16590).
Step 4: UDP-alpha-D-galactose <=> UDP-glucose. UDP-glucose <=> UDP-alpha-D-galactose (R00291, EC 5.1.3.2). Catalysed by UDP-glucose 4-epimerase: galE (GY169_16585).

## Further reactions
- UDP-alpha-D-galactose <=> UDP-alpha-D-galactofuranose (R00505, EC 5.4.99.9). Catalysed by UDP-galactopyranose mutase: glf (GY169_08465).
- D-Tagatose 6-phosphate <=> D-Tagatose 1,6-bisphosphate. D-Tagatose 6-phosphate + ATP <=> D-Tagatose 1,6-bisphosphate + ADP (R03236, EC 2.7.1.11). Catalysed by 6-phosphofructokinase 1: pfkA (GY169_23030); 6-phosphofructokinase 2: pfkB (GY169_10700).
- D-Tagatose 1,6-bisphosphate <=> Glycerone phosphate + D-Glyceraldehyde 3-phosphate (R01069, EC 4.1.2.40). Catalysed by tagatose 1,6-diphosphate aldolase GatY/KbaY: kbaY (GY169_03295); D-tagatose-1,6-bisphosphate aldolase subunit GatZ/KbaZ: kbaZ (GY169_03330).
- D-Tagatose 6-phosphate <=> D-Tagatose 1,6-bisphosphate. CTP + D-Tagatose 6-phosphate <=> CDP + D-Tagatose 1,6-bisphosphate (R03237, EC 2.7.1.11). Catalysed by 6-phosphofructokinase 1: pfkA; 6-phosphofructokinase 2: pfkB.
- D-Tagatose 6-phosphate <=> D-Tagatose 1,6-bisphosphate. UTP + D-Tagatose 6-phosphate <=> UDP + D-Tagatose 1,6-bisphosphate (R03238, EC 2.7.1.11). Catalysed by 6-phosphofructokinase 1: pfkA; 6-phosphofructokinase 2: pfkB.
- D-Tagatose 6-phosphate <=> D-Tagatose 1,6-bisphosphate. ITP + D-Tagatose 6-phosphate <=> IDP + D-Tagatose 1,6-bisphosphate (R03239, EC 2.7.1.11). Catalysed by 6-phosphofructokinase 1: pfkA; 6-phosphofructokinase 2: pfkB.
- Galactitol => Galactitol 1-phosphate. Galactitol + Protein N(pi)-phospho-L-histidine <=> Galactitol 1-phosphate + Protein histidine (R05570, EC 2.7.1.200). Catalysed by galactitol PTS system EIIA component: GY169_22745; galactitol PTS system EIIB component: GY169_22740.
- D-Galactose <=> D-Tagatose (R13545, EC 5.3.1.4). Catalysed by L-arabinose isomerase: araA (GY169_19735).
- Lactose => alpha-D-Glucose + D-Galactose. Lactose + H2O <=> alpha-D-Glucose + D-Galactose (R01678, EC 3.2.1.23). Catalysed by beta-galactosidase: GY169_10030.
- alpha-D-Glucose <=> alpha-D-Glucose 6-phosphate. ATP + alpha-D-Glucose <=> ADP + alpha-D-Glucose 6-phosphate (R01786, EC 2.7.1.2). Catalysed by glucokinase: glk (GY169_06685).
- Galactan => D-Galactose. Galactan + H2O <=> D-Galactose + Galactan (R01105, EC 3.2.1.23). Catalysed by beta-galactosidase: GY169_10030; beta-galactosidase: GY169_13935, GY169_17735, GY169_21125.
- alpha-D-Galactosyl-(1->3)-1D-myo-inositol <=> D-Galactose + myo-Inositol. alpha-D-Galactosyl-(1->3)-1D-myo-inositol + H2O <=> myo-Inositol + D-Galactose (R01194, EC 3.2.1.22). Catalysed by alpha-galactosidase: GY169_14520; alpha-galactosidase: GY169_13950, GY169_19390.
- Raffinose => Sucrose. Raffinose + H2O <=> D-Galactose + Sucrose (R01103, EC 3.2.1.22). Catalysed by alpha-galactosidase: GY169_14520; alpha-galactosidase: GY169_13950, GY169_19390.
- Sucrose => D-Glucose + D-Fructose. Sucrose + H2O <=> D-Fructose + D-Glucose (R00801, EC 3.2.1.20, 3.2.1.26). Catalysed by alpha-glucosidase: GY169_16255, malZ (GY169_18210); beta-fructofuranosidase: GY169_19675, GY169_22965.
- Raffinose => Melibiose. Raffinose + H2O <=> Melibiose + D-Fructose (R02410, EC 3.2.1.26). Catalysed by beta-fructofuranosidase: GY169_19675, GY169_22965.
- Melibiose => D-Galactose + D-Glucose. Melibiose + H2O <=> D-Galactose + D-Glucose (R01101, EC 3.2.1.22). Catalysed by alpha-galactosidase: GY169_14520; alpha-galactosidase: GY169_13950, GY169_19390.
- Stachyose => D-Galactose + Raffinose. Stachyose + H2O <=> Raffinose + D-Galactose (R03634, EC 3.2.1.22). Catalysed by alpha-galactosidase: GY169_14520; alpha-galactosidase: GY169_13950, GY169_19390.
- Stachyose => D-Gal alpha 1->6D-Gal alpha 1->6D-Glucose. Stachyose + H2O <=> D-Gal alpha 1->6D-Gal alpha 1->6D-Glucose + D-Fructose (R03635, EC 3.2.1.26). Catalysed by beta-fructofuranosidase: GY169_19675, GY169_22965.
- D-Gal alpha 1->6D-Gal alpha 1->6D-Glucose => Melibiose + D-Galactose. D-Gal alpha 1->6D-Gal alpha 1->6D-Glucose + H2O <=> D-Galactose + Melibiose (R05549, EC 3.2.1.22). Catalysed by alpha-galactosidase: GY169_14520; alpha-galactosidase: GY169_13950, GY169_19390.
- D-Glucose 1-phosphate <=> UDP-glucose. UTP + D-Glucose 1-phosphate <=> Diphosphate + UDP-glucose (R00289, EC 2.7.7.9). Catalysed by UTP--glucose-1-phosphate uridylyltransferase: galF (GY169_08440), galU (GY169_10615).
- D-Glucose 1-phosphate <=> alpha-D-Glucose 6-phosphate (R00959, EC 5.4.2.2). Catalysed by phosphoglucomutase: pgm (GY169_16845).
- 3-beta-D-Galactosyl-sn-glycerol <=> Glycerol + D-Galactose. 3-beta-D-Galactosyl-sn-glycerol + H2O <=> D-Galactose + Glycerol (R01104, EC 3.2.1.22). Catalysed by alpha-galactosidase: GY169_14520; alpha-galactosidase: GY169_13950, GY169_19390.
- Epimelibiose <=> D-Mannose + D-Galactose. Epimelibiose + H2O <=> D-Mannose + D-Galactose (R01329, EC 3.2.1.22). Catalysed by alpha-galactosidase: GY169_14520; alpha-galactosidase: GY169_13950, GY169_19390.
- Melibiitol <=> D-Sorbitol + D-Galactose. Melibiitol + H2O <=> D-Sorbitol + D-Galactose (R02926, EC 3.2.1.22). Catalysed by alpha-galactosidase: GY169_14520; alpha-galactosidase: GY169_13950, GY169_19390.
- N-Acetyl-D-galactosamine => N-Acetyl-D-galactosamine 6-phosphate. N-Acetyl-D-galactosamine + Protein N(pi)-phospho-L-histidine <=> N-Acetyl-D-galactosamine 6-phosphate + Protein histidine (R08366, EC 2.7.1.-). Catalysed by N-acetylgalactosamine PTS system EIIB component: agaV (GY169_03325).
- N-Acetyl-D-galactosamine 6-phosphate => D-Galactosamine 6-phosphate. N-Acetyl-D-galactosamine 6-phosphate + H2O <=> D-Galactosamine 6-phosphate + Acetate (R05168, EC 3.5.1.-). Catalysed by N-acetylgalactosamine-6-phosphate deacetylase: nagA (GY169_03305).

## Modules complete in this genome
- Galactose degradation, Leloir pathway, galactose => alpha-D-glucose-1P (M00632)
- UDP-Gal biosynthesis, Gal => UDP-Gal (M00554)
- UDP-Galf biosynthesis, UDP-Glc => UDP-Galf (M01004)
